Vitamins and Cofactor Biosynthesis in Peptoniphilus asaccharolyticus DSM 20463
Subsystem of EMBL GEMs Peptoniphilus asaccharolyticus DSM 20463, a genome-scale metabolic model of Peptoniphilus asaccharolyticus DSM 20463. It holds 3 reactions and 2 genes.
The model file names no subsystems; reactions are grouped by the subsystem or pathway that their identifiers have in BiGG, VMH, KEGG or MetaCyc, so a group may be only a fragment of its pathway.

1. 2C-methyl-D-erythritol 2,4 cyclodiphosphate dehydratase (MECDPDH4)
   2-C-methyl-D-erythritol 2,4-cyclodiphosphate + H+ + Ferredoxin (reduced form 4:2) -> 1-hydroxy-2-methyl-2-(E)-butenyl 4-diphosphate + H2O + Ferredoxin (oxidized form 4:2)  (cytosol)
   Genes: WP_084230272.1

2. 5,10-methylenetetrahydrofolate reductase (FADH2) (MTHFR), EC 1.7.99.5
   Flavin adenine dinucleotide reduced + H+ + 5,10-Methylenetetrahydrofolate -> 5-Methyltetrahydrofolate + Flavin adenine dinucleotide oxidized  (cytosol)

3. Phosphopantothenate-cysteine ligase (PPNCL), EC 6.3.2.5
   D-4'-Phosphopantothenate + CTP + L-Cysteine -> N-((R)-4-Phosphopantothenoyl)-L-cysteine + CDP + H+ + Phosphate  (cytosol)
   Genes: WP_084230428.1

Genes: WP_084230272.1, WP_084230428.1